Methane metabolism - Piscinibacterium candidicorallinum
KEGG pathway pcaz00680
Organism: Piscinibacterium candidicorallinum (Prokaryotes > Bacteria > Betaproteobacteria > Piscinibacterium)
The steps and any description are KEGG's general ones. This genome's genes are matched to them by orthology.
Only part of this genome's gene assignments is listed here.
Class: Metabolism > Energy metabolism

Serine biosynthesis, glycerate-3P => serine (module M00020, partly present):
1. 3-Phospho-D-glycerate => 3-Phosphonooxypyruvate. Reaction R01513.
2. 3-Phosphonooxypyruvate => O-Phospho-L-serine. O-Phospho-L-serine + 2-Oxoglutarate <=> 3-Phosphonooxypyruvate + L-Glutamate (R04173, EC 2.6.1.52). Catalysed by phosphoserine aminotransferase: serC (ACMDW7_10845).
3. O-Phospho-L-serine => L-Serine. O-Phospho-L-serine + H2O <=> L-Serine + Orthophosphate (R00582, EC 3.1.3.3). Catalysed by phosphoserine phosphatase: serB (ACMDW7_08805).

Further reactions:
- Glycine => L-Serine. 5,10-Methylenetetrahydrofolate + Glycine + H2O <=> Tetrahydrofolate + L-Serine (R00945, EC 2.1.2.1). Catalysed by glycine hydroxymethyltransferase: glyA (ACMDW7_14420).
- 2-Phospho-D-glycerate <=> Phosphoenolpyruvate. 2-Phospho-D-glycerate <=> Phosphoenolpyruvate + H2O (R00658, EC 4.2.1.11). Catalysed by enolase 1/2/3: eno (ACMDW7_10580).
- Phosphoenolpyruvate => Oxaloacetate. Orthophosphate + Oxaloacetate <=> H2O + Phosphoenolpyruvate + CO2 (R00345, EC 4.1.1.31). Catalysed by phosphoenolpyruvate carboxylase: ppc (ACMDW7_10455).
- Oxaloacetate => (S)-Malate. (S)-Malate + NAD+ <=> Oxaloacetate + NADH + H+ (R00342, EC 1.1.1.37). Catalysed by malate dehydrogenase: ACMDW7_07295.
- Acetate <=> Acetyl-CoA. ATP + Acetate + CoA <=> AMP + Diphosphate + Acetyl-CoA (R00235, EC 6.2.1.1). Catalysed by acetyl-CoA synthetase: ACMDW7_10335, acs (ACMDW7_10880).
- (2R)-3-Sulfolactate => 3-Sulfopyruvate. (2R)-3-Sulfolactate + NAD+ <=> 3-Sulfopyruvate + NADH + H+ (R07136, EC 1.1.1.37). Catalysed by malate dehydrogenase: ACMDW7_07295.
- Glycerone phosphate <=> D-Fructose 1,6-bisphosphate. D-Fructose 1,6-bisphosphate <=> Glycerone phosphate + D-Glyceraldehyde 3-phosphate (R01068, EC 4.1.2.13). Catalysed by fructose-bisphosphate aldolase, class II: fba (ACMDW7_14820).
- L-Serine => 5,10-Methylenetetrahydromethanopterin. L-Serine + 5,6,7,8-Tetrahydromethanopterin <=> 5,10-Methylenetetrahydromethanopterin + Glycine + H2O (R09099, EC 2.1.2.1). Catalysed by glycine hydroxymethyltransferase: glyA.
- 2-Phospho-D-glycerate <=> 3-Phospho-D-glycerate (R01518, EC 5.4.2.11). Catalysed by 2,3-bisphosphoglycerate-dependent phosphoglycerate mutase: gpmA (ACMDW7_02590).
- Coenzyme F420 => Reduced coenzyme F420. Coenzyme F420 + Hydrogen <=> Reduced coenzyme F420 (R03025, EC 1.12.98.1). Catalysed by coenzyme F420 hydrogenase subunit beta: ACMDW7_09240.
